Organism: Citrus clementina
Source: MapMan bin assignment (PLAZA 5.0)

Plastidial (18):
- LOC18055506 (pentatricopeptide repeat-containing protein At3g42630)
- LOC18040093 (CRM-domain containing factor CFM2, chloroplastic)
- LOC18031855 (CRM-domain containing factor CFM3A, chloroplastic/mitochondrial)
- LOC18035906 (ribonuclease III domain-containing protein RNC1, chloroplastic)
- LOC18038906 (chloroplastic group IIA intron splicing facilitator CRS1, chloroplastic)
- Ciclev10023767m.g
- LOC18043357 (CRS2-associated factor 2, chloroplastic)
- LOC18035012 (pentatricopeptide repeat-containing protein At2g15820, chloroplastic)
- LOC18033342 (pentatricopeptide repeat-containing protein At4g25270, chloroplastic)
- LOC18034883 (protein THYLAKOID ASSEMBLY 8-like, chloroplastic)
- LOC18055948 (CRS2-associated factor 1, chloroplastic)
- LOC18046998 (transcription termination factor MTERF4, chloroplastic)
- LOC18041345 (pentatricopeptide repeat-containing protein At1g09900)
- LOC18039446 (chloroplastic group IIB intron splicing facilitator CRS2-A, chloroplastic)
- LOC18043713 (DExH-box ATP-dependent RNA helicase DExH15 chloroplastic)
- LOC18034118 (DEAD-box ATP-dependent RNA helicase 3, chloroplastic)
- LOC18045706 (uncharacterized LOC18045706)
- LOC18048746 (peptidyl-tRNA hydrolase, chloroplastic)

Mitochondrial (17):
Ciclev10003761m.g, Ciclev10023955m.g, LOC18033652, LOC18035867, LOC18037968, LOC18038566, LOC18039101, LOC18040637, LOC18045431, LOC18046466, LOC18046722, LOC18048696, LOC18048748, LOC18051197, LOC18051510, LOC18053294, LOC18054458

MapMan bin: RNA processing > organelle machinery > pre-mRNA splicing
Identifier: 16.11.4
Parent bin: RNA processing > organelle machinery
Child terms with annotated genes: RNA processing > organelle machinery > pre-mRNA splicing > plastidial RNA splicing (18); RNA processing > organelle machinery > pre-mRNA splicing > mitochondrial RNA splicing (17)
